MapMan bin: Protein translocation > chloroplast > thylakoid membrane SRP insertion system > SRP43-SRP54 transit complex
Species: Cenchrus purpureus
Database: MapMan bin assignment (PLAZA 5.0)
Identifier: 23.1.7.3
Parent bin: Protein translocation > chloroplast > thylakoid membrane SRP insertion system
Child terms with annotated genes: Protein translocation > chloroplast > thylakoid membrane SRP insertion system > SRP43-SRP54 transit complex > component cpSRP43 (1); Protein translocation > chloroplast > thylakoid membrane SRP insertion system > SRP43-SRP54 transit complex > component cpSRP54 (4)

Protein translocation > chloroplast > thylakoid membrane SRP insertion system > SRP43-SRP54 transit complex > component cpSRP43 (1):
GWHGAORA026116

Protein translocation > chloroplast > thylakoid membrane SRP insertion system > SRP43-SRP54 transit complex > component cpSRP54 (4):
GWHGAORA040156, GWHGAORA005433, GWHGAORA040155, GWHGAORA005434
